Glutathione biosynthesis in Zygotorulaspora mrakii

Class: Sulfur metabolism. Proteins placed by automatic annotation (unreviewed entries).

Sub-pathway: glutathione from L-cysteine and L-glutamate
Step 1 of 2: glutamate--cysteine ligase (EC 6.3.2.2). Genes: HG535_0H01000 (A0A7H9B941)
  L-cysteine + L-glutamate + ATP = gamma-L-glutamyl-L-cysteine + ADP + phosphate + H(+) [RHEA:13285]
Step 2 of 2: glutathione synthase (EC 6.3.2.3). Genes: HG535_0E02870 (A0A7H9B3X4)
  gamma-L-glutamyl-L-cysteine + glycine + ATP = glutathione + ADP + phosphate + H(+) [RHEA:13557]
